AGORA2 Streptococcus massiliensis DSM 18628: Vitamin B12 metabolism
Organism: Streptococcus massiliensis DSM 18628
6 reactions.

reaction | equation | compartment | EC | gene rule | PMID
Cobinamide adenyltransferase | ATP + Cobinamide + H+ <-> Adenosyl cobinamide + triphosphate(5-) | cytosol | 2.5.1.17 | - | -
Adenosyl cobinamide kinase | Adenosyl cobinamide + ATP -> Adenosyl cobinamide phosphate + ADP + H+ | cytosol | 2.7.1.156 | - | -
Adenosyl cobinamide phosphate guanyltransferase | Adenosyl cobinamide phosphate + GTP + H+ -> Adenosine-GDP-cobinamide + Diphosphate | cytosol | 2.7.1.156 | - | -
Adenosylcobalamin 5-phosphate synthase | Adenosine-GDP-cobinamide + N1-(alpha-D-ribosyl)-5,6-dimethylbenzimidazole -> Adenosylcobalamin + GMP + H+ | cytosol | 3.1.3.73 | - | -
Oxygen Independent coproporphyrinogen-III oxidase | 2 S-Adenosyl-L-methionine + Coproporphyrinogen III -> 2 CO2 + 2 5-Deoxyadenosine + 2 L-methionine + Protoporphyrinogen IX | cytosol | 1.3.99.22 | - | -
alpha-ribazole 5-phosphate phosphatase | N1-(5-Phospho-alpha-D-ribosyl)-5,6-dimethylbenzimidazole + H2O -> phosphate + N1-(alpha-D-ribosyl)-5,6-dimethylbenzimidazole | cytosol | 3.1.3.- | - | -